Fructose and mannose metabolism - Streptomyces aurantiacus
KEGG pathway sgm00051
Organism: Streptomyces aurantiacus (Prokaryotes > Bacteria > Actinomycetota > Streptomyces)
Genes are placed on KEGG's reference pathway by orthology. The organism may not use every step.
Class: Metabolism > Carbohydrate metabolism

GDP-Man biosynthesis, Fru-6P => GDP-Man (module M01000, complete in this genome)
1. D-Fructose 6-phosphate <=> D-Mannose 6-phosphate. D-Mannose 6-phosphate <=> D-Fructose 6-phosphate (R00772, EC 5.3.1.8). Catalysed by mannose-6-phosphate isomerase: GCM10017557_50300.
2. D-Mannose 6-phosphate <=> D-Mannose 1-phosphate (R01818, EC 5.4.2.8). Catalysed by phosphomannomutase: GCM10017557_29730, manB (GCM10017557_50270); mannose-1-phosphate guanylyltransferase / phosphomannomutase: GCM10017557_69440.
3. D-Mannose 1-phosphate => GDP-mannose. GTP + D-Mannose 1-phosphate <=> Diphosphate + GDP-mannose (R00885, EC 2.7.7.13). Catalysed by mannose-1-phosphate guanylyltransferase: GCM10017557_50150; mannose-1-phosphate guanylyltransferase / phosphomannomutase: GCM10017557_69440.

Further reactions
D-Fructose => D-Fructose 6-phosphate. ATP + D-Fructose <=> ADP + D-Fructose 6-phosphate (R00760, EC 2.7.1.4). Catalysed by fructokinase: GCM10017557_62920.
D-Fructose 6-phosphate => D-Fructose 1,6-bisphosphate. ATP + D-Fructose 6-phosphate <=> ADP + D-Fructose 1,6-bisphosphate (R00756, EC 2.7.1.11). Catalysed by ATP-dependent phosphofructokinase / diphosphate-dependent phosphofructokinase: pfkA2 (GCM10017557_24890), pfkA1 (GCM10017557_60790), pfkA3 (GCM10017557_71980).
D-Fructose 1,6-bisphosphate => D-Fructose 6-phosphate. D-Fructose 1,6-bisphosphate + H2O <=> D-Fructose 6-phosphate + Orthophosphate (R00762, EC 3.1.3.11). Catalysed by fructose-1,6-bisphosphatase II: GCM10017557_28500.
D-Fructose 6-phosphate <=> D-Fructose 1,6-bisphosphate. Diphosphate + D-Fructose 6-phosphate <=> Orthophosphate + D-Fructose 1,6-bisphosphate (R00764, EC 2.7.1.90). Catalysed by ATP-dependent phosphofructokinase / diphosphate-dependent phosphofructokinase: pfkA2, pfkA1, pfkA3.
D-Fructose 1,6-bisphosphate <=> D-Glyceraldehyde 3-phosphate. D-Fructose 1,6-bisphosphate <=> Glycerone phosphate + D-Glyceraldehyde 3-phosphate (R01068, EC 4.1.2.13). Catalysed by fructose-bisphosphate aldolase, class II: GCM10017557_02030, fba (GCM10017557_44890).
D-Glyceraldehyde 3-phosphate <=> Glycerone phosphate (R01015, EC 5.3.1.1). Catalysed by triosephosphate isomerase (TIM): GCM10017557_02960, tpiA (GCM10017557_63030).
D-Fructose 1-phosphate <=> Glycerone phosphate + D-Glyceraldehyde (R02568, EC 4.1.2.13). Catalysed by fructose-bisphosphate aldolase, class II: GCM10017557_02030, fba.
D-Fructose 1-phosphate => D-Fructose 1,6-bisphosphate. ATP + D-Fructose 1-phosphate <=> ADP + D-Fructose 1,6-bisphosphate (R13203, EC 2.7.1.56). Catalysed by 1-phosphofructokinase: GCM10017557_33230.
D-Fructose => D-Fructose 1-phosphate. Protein N(pi)-phospho-L-histidine + D-Fructose <=> Protein histidine + D-Fructose 1-phosphate (R03232, EC 2.7.1.202). Catalysed by fructose PTS system EIIBC or EIIC component: GCM10017557_33220.
GDP-mannose => GDP-D-mannuronate. GDP-mannose + H2O + 2 NAD+ <=> GDP-D-mannuronate + 2 NADH + 2 H+ (R00880, EC 1.1.1.132). Catalysed by GDP-mannose 6-dehydrogenase: GCM10017557_19510.
L-Rhamnose <=> L-Rhamnulose (R02437, EC 5.3.1.14). Catalysed by L-rhamnose isomerase / sugar isomerase: GCM10017557_08440.
L-Rhamnulose => L-Rhamnulose 1-phosphate. ATP + L-Rhamnulose <=> ADP + L-Rhamnulose 1-phosphate (R03014, EC 2.7.1.5). Catalysed by rhamnulokinase: GCM10017557_08460.
D-Sorbitol <=> D-Fructose. D-Sorbitol + NAD+ <=> D-Fructose + NADH + H+ (R00875, EC 1.1.1.14). Catalysed by L-iditol 2-dehydrogenase: GCM10017557_00560.
alpha-D-Glucose <=> D-Fructose (R00878, EC 5.3.1.5). Catalysed by xylose isomerase: xylA (GCM10017557_72820).
D-Sorbitol => alpha-D-Glucose. D-Sorbitol + Oxygen <=> alpha-D-Glucose + Hydrogen peroxide (R11620, EC 1.1.3.41). Catalysed by alditol oxidase: xyoA (GCM10017557_16380).
L-Fuculose 1-phosphate => (S)-Lactaldehyde + Glycerone phosphate. L-Fuculose 1-phosphate <=> Glycerone phosphate + (S)-Lactaldehyde (R02262, EC 4.1.2.17). Catalysed by L-fuculose-phosphate aldolase: GCM10017557_64140.
D-Allose 6-phosphate <=> D-Allulose 6-phosphate (R09030, EC 5.3.1.6). Catalysed by ribose 5-phosphate isomerase B: GCM10017557_02970, GCM10017557_17880, GCM10017557_55080.
D-Mannitol 1-phosphate <=> Mannitol. D-Mannitol 1-phosphate + H2O <=> Mannitol + Orthophosphate (R02167, EC 3.1.3.22). Catalysed by mannitol-1-/sugar-/sorbitol-6-phosphatase: GCM10017557_07790, GCM10017557_58110, GCM10017557_67630.

Compounds on the reference map, across all species
D-Fructose 6-phosphate; D-Fructose; GDP-mannose; Glycerone phosphate; D-Glyceraldehyde 3-phosphate; D-Mannose; (S)-Lactate; L-Sorbose; alpha-D-Glucose; D-Mannose 6-phosphate; GDP-L-fucose; D-Fructose 1,6-bisphosphate; Mannitol; (S)-Lactaldehyde; Mannan; L-Rhamnose; D-Glyceraldehyde; D-Mannose 1-phosphate; D-Mannitol 1-phosphate; beta-D-Fructose 2,6-bisphosphate; D-Sorbitol; L-Rhamnulose; GDP-D-mannuronate; L-Fucose; D-Fructose 1-phosphate; Sorbitol 6-phosphate; L-Fuculose 1-phosphate; L-Rhamnulose 1-phosphate; GDP-4-dehydro-6-deoxy-D-mannose; Fructan; D-Allose; L-Fuconate; L-Fuculose; (Alginate)n; L-Rhamnonate; L-Rhamnofuranose; 1,4-beta-D-Mannan; Sorbose 1-phosphate; D-Allose 6-phosphate; GDP-6-deoxy-D-talose; L-Fucose 1-phosphate; L-Rhamnono-1,4-lactone; GDP-6-deoxy-D-mannose; beta-D-Fructose 2-phosphate; 2-Dehydro-3-deoxy-L-fuconate; 2-Dehydro-3-deoxy-L-rhamnonate; (beta-D-Mannuronate)n; Oligouronide with 4-deoxy-alpha-L-erythro-hex-4-enopyranuronosyl group; ADP-mannose; 2-(alpha-D-Mannosyl)-3-phosphoglycerate; 2-O-(alpha-D-Mannosyl)-D-glycerate; L-Fucono-1,5-lactone; D-Allulose 6-phosphate; 2,4-Diketo-3-deoxy-L-fuconate; beta-L-Fucopyranose

Modules complete in this genome
GDP-Man biosynthesis, Fru-6P => GDP-Man (M01000)

Related pathways
Glycolysis / Gluconeogenesis; Galactose metabolism; Ascorbate and aldarate metabolism; Amino sugar and nucleotide sugar metabolism; Pyruvate metabolism
